Pantothenate/CoA biosynthesis in Archaeoglobus fulgidus DSM 4304

Genome GCF_000008665.1 (Euryarchaeota); 7 of 13 orthologous groups present.

- PanE, Ketopantoate reductase (COG1893; EC 1.1.1.169): AF_RS08525 (WP_010879191.1, 294 aa)
  (R)-pantoate + NADP(+) = 2-dehydropantoate + NADPH + H(+)
- GadA, Aspartate 1-decarboxylase (COG0076; EC 4.1.1.11): AF_RS06685 (WP_143274415.1, 457 aa), AF_RS10075 (WP_010879496.1, 367 aa), AF_RS11565 (WP_010879784.1, 414 aa)
  L-aspartate + H(+) = beta-alanine + CO2
- aPPS, Archaeal pantothenate synthetase (pantoate--beta-alanine ligase, ADP-forming) (COG1701; EC 6.3.2.44): AF_RS04695 (WP_244372808.1, 234 aa)
  (R)-pantoate + beta-alanine + ATP = (R)-pantothenate + ADP + phosphate + H(+)
- PoK, Archaeal pantoate kinase (COG1829; EC 2.7.1.169): AF_RS08280 (WP_010879142.1, 261 aa)
  (R)-pantoate + ATP = (R)-4-phosphopantoate + ADP + H(+)
- CoaBC, Phosphopantothenoylcysteine synthetase (COG0452; EC 4.1.1.36;EC 6.3.2.5): AF_RS08275 (WP_143274444.1, 401 aa)
  N-[(R)-4-phosphopantothenoyl]-L-cysteine + H(+) = (R)-4'-phosphopantetheine + CO2; (R)-4'-phosphopantothenate + L-cysteine + CTP = N-[(R)-4-phosphopantothenoyl]-L-cysteine + CMP + diphosphate + H(+)
- CAB4, Phosphopantetheine adenylyltransferase (COG1019; EC 2.7.7.3): AF_RS11100 (WP_010879695.1, 148 aa)
  (R)-4'-phosphopantetheine + ATP + H(+) = 3'-dephospho-CoA + diphosphate
- CoaE, Dephospho-CoA kinase (COG0237; EC 2.7.1.24): AF_RS07030 (WP_010878892.1, 319 aa)
  3'-dephospho-CoA + ATP = ADP + CoA + H(+)
Not found in this genome: PanB (COG0413), PanD (COG0853), PanC (COG0414), CoaA (COG1072), PanK (COG5146), CoaD (COG0669)
